Glutathione biosynthesis in Rubellimicrobium roseum

Class: Sulfur metabolism. Proteins placed by automatic annotation (unreviewed entries).

Sub-pathway: glutathione from L-cysteine and L-glutamate
Step 2 of 2: glutathione synthase (EC 6.3.2.3). Genes: gshB (FHG71_06845, A0A5C4NHT2)
  gamma-L-glutamyl-L-cysteine + glycine + ATP = glutathione + ADP + phosphate + H(+) [RHEA:13557]
